Amino sugar and nucleotide sugar metabolism in Hydrogenobaculum sp. Y04AAS1
Subsystem of KBase model GCF_000020785.1, a genome-scale metabolic model of Hydrogenobaculum sp. Y04AAS1. It holds 6 reactions and 5 genes.
The model file names no subsystems; reactions are grouped by the subsystem or pathway that their identifiers have in BiGG, VMH, KEGG or MetaCyc, so a group may be only a fragment of its pathway.

reaction | equation | compartment | EC | gene rule | PMID
UDP-N-acetylmuramate:NADP+ oxidoreductase | NADP + UDP-MurNAc <=> NADPH + H+ + UDP-N-acetylglucosamine enolpyruvate | cytosol | 1.1.1.158, 1.3.1.98 | HY04AAS1_RS00710 | -
Phosphoenolpyruvate:UDP-N-acetyl-D-glucosamine 1-carboxyvinyl-transferase | UDP-N-acetylglucosamine + Phosphoenolpyruvate <=> Phosphate + UDP-N-acetylglucosamine enolpyruvate | cytosol | 2.5.1.7 | HY04AAS1_RS08220 | -
Acetyl-CoA:D-glucosamine-1-phosphate N-acetyltransferase | Acetyl-CoA + D-Glucosamine1-phosphate => CoA + H+ + N-Acetyl-D-glucosamine1-phosphate | cytosol | 2.3.1.157 | HY04AAS1_RS00145 | -
UTP:N-acetyl-alpha-D-glucosamine-1-phosphate uridylyltransferase | UTP + N-Acetyl-D-glucosamine1-phosphate <=> PPi + UDP-N-acetylglucosamine | cytosol | 2.7.7.23 | HY04AAS1_RS00145 | -
UDP-N-acetyl-D-glucosamine 4-epimerase | UDP-N-acetylglucosamine <=> UDP-N-acetyl-D-galactosamine | cytosol | 5.1.3.2, 5.1.3.7 | HY04AAS1_RS01865 | -
D-Glucosamine 1-phosphate 1,6-phosphomutase | D-Glucosamine1-phosphate <=> D-Glucosamine phosphate | cytosol | 5.4.2.10 | HY04AAS1_RS05005 | -

Genes: HY04AAS1_RS01865, HY04AAS1_RS00710, HY04AAS1_RS08220, HY04AAS1_RS00145, HY04AAS1_RS05005